Protein biosynthesis > ribosome biogenesis > large ribosomal subunit (LSU) > LSU processome > pre-60S ribosomal subunit nuclear assembly
Digitaria exilis, MapMan bin assignment (PLAZA 5.0)

Identifier: 17.1.2.2.1
Parent bin: Protein biosynthesis > ribosome biogenesis > large ribosomal subunit (LSU) > LSU processome
Child terms with annotated genes: Protein biosynthesis > ribosome biogenesis > large ribosomal subunit (LSU) > LSU processome > pre-60S ribosomal subunit nuclear assembly > assembly factor (SSF1) (4); Protein biosynthesis > ribosome biogenesis > large ribosomal subunit (LSU) > LSU processome > pre-60S ribosomal subunit nuclear assembly > PES-BOP1-WDR12 (PeBoW) complex (3); Protein biosynthesis > ribosome biogenesis > large ribosomal subunit (LSU) > LSU processome > pre-60S ribosomal subunit nuclear assembly > ARPF2-ARRS1 assembly complex (10); Protein biosynthesis > ribosome biogenesis > large ribosomal subunit (LSU) > LSU processome > pre-60S ribosomal subunit nuclear assembly > assembly factor (RID3) (2); Protein biosynthesis > ribosome biogenesis > large ribosomal subunit (LSU) > LSU processome > pre-60S ribosomal subunit nuclear assembly > regulatory GTPase (NOG1) (2); Protein biosynthesis > ribosome biogenesis > large ribosomal subunit (LSU) > LSU processome > pre-60S ribosomal subunit nuclear assembly > regulatory GTPase (NUG2) (2); Protein biosynthesis > ribosome biogenesis > large ribosomal subunit (LSU) > LSU processome > pre-60S ribosomal subunit nuclear assembly > assembly factor (NOP4) (2); Protein biosynthesis > ribosome biogenesis > large ribosomal subunit (LSU) > LSU processome > pre-60S ribosomal subunit nuclear assembly > assembly factor (NSA1) (2); Protein biosynthesis > ribosome biogenesis > large ribosomal subunit (LSU) > LSU processome > pre-60S ribosomal subunit nuclear assembly > assembly factor (RPF1) (1); Protein biosynthesis > ribosome biogenesis > large ribosomal subunit (LSU) > LSU processome > pre-60S ribosomal subunit nuclear assembly > assembly factor (EBP2) (3); Protein biosynthesis > ribosome biogenesis > large ribosomal subunit (LSU) > LSU processome > pre-60S ribosomal subunit nuclear assembly > assembly factor (NOP16) (1); Protein biosynthesis > ribosome biogenesis > large ribosomal subunit (LSU) > LSU processome > pre-60S ribosomal subunit nuclear assembly > assembly factor (NOP15) (2); Protein biosynthesis > ribosome biogenesis > large ribosomal subunit (LSU) > LSU processome > pre-60S ribosomal subunit nuclear assembly > assembly factor (SMO4) (2); Protein biosynthesis > ribosome biogenesis > large ribosomal subunit (LSU) > LSU processome > pre-60S ribosomal subunit nuclear assembly > regulatory GTPase (NUG1/NSN1) (2)

Protein biosynthesis > ribosome biogenesis > large ribosomal subunit (LSU) > LSU processome > pre-60S ribosomal subunit nuclear assembly > assembly factor (SSF1) (4):
Dexi7A01G0013030, Dexi7B01G0013830, Dexi9A01G0036170, Dexi9B01G0034900

Protein biosynthesis > ribosome biogenesis > large ribosomal subunit (LSU) > LSU processome > pre-60S ribosomal subunit nuclear assembly > PES-BOP1-WDR12 (PeBoW) complex (3):
- Dexi2A01G0032360
- Dexi2B01G0031140
- Dexi9B01G0016000

Protein biosynthesis > ribosome biogenesis > large ribosomal subunit (LSU) > LSU processome > pre-60S ribosomal subunit nuclear assembly > ARPF2-ARRS1 assembly complex (10):
Dexi1A01G0011100, Dexi1A01G0027140, Dexi1B01G0001220, Dexi1B01G0010490, Dexi1B01G0028330, Dexi3A01G0019530, Dexi3B01G0020060, Dexi7A01G0023650, Dexi7B01G0024280, DexiUA01G0008680

Protein biosynthesis > ribosome biogenesis > large ribosomal subunit (LSU) > LSU processome > pre-60S ribosomal subunit nuclear assembly > assembly factor (RID3) (2):
Dexi6A01G0010000, Dexi6B01G0008910

Protein biosynthesis > ribosome biogenesis > large ribosomal subunit (LSU) > LSU processome > pre-60S ribosomal subunit nuclear assembly > regulatory GTPase (NOG1) (2):
Dexi4A01G0006900, Dexi4B01G0007240

Protein biosynthesis > ribosome biogenesis > large ribosomal subunit (LSU) > LSU processome > pre-60S ribosomal subunit nuclear assembly > regulatory GTPase (NUG2) (2):
Dexi9B01G0034350, Dexi9A01G0035690

Protein biosynthesis > ribosome biogenesis > large ribosomal subunit (LSU) > LSU processome > pre-60S ribosomal subunit nuclear assembly > assembly factor (NOP4) (2):
Dexi9B01G0004640, Dexi9A01G0004870

Protein biosynthesis > ribosome biogenesis > large ribosomal subunit (LSU) > LSU processome > pre-60S ribosomal subunit nuclear assembly > assembly factor (NSA1) (2):
- Dexi2A01G0027710
- Dexi2B01G0026300

Protein biosynthesis > ribosome biogenesis > large ribosomal subunit (LSU) > LSU processome > pre-60S ribosomal subunit nuclear assembly > assembly factor (RPF1) (1):
Dexi4A01G0002480

Protein biosynthesis > ribosome biogenesis > large ribosomal subunit (LSU) > LSU processome > pre-60S ribosomal subunit nuclear assembly > assembly factor (EBP2) (3):
Dexi2A01G0026450, Dexi2B01G0025080, DexiUA01G0001830

Protein biosynthesis > ribosome biogenesis > large ribosomal subunit (LSU) > LSU processome > pre-60S ribosomal subunit nuclear assembly > assembly factor (NOP16) (1):
- Dexi3A01G0026090

Protein biosynthesis > ribosome biogenesis > large ribosomal subunit (LSU) > LSU processome > pre-60S ribosomal subunit nuclear assembly > assembly factor (NOP15) (2):
Dexi6A01G0013070, Dexi6B01G0011260

Protein biosynthesis > ribosome biogenesis > large ribosomal subunit (LSU) > LSU processome > pre-60S ribosomal subunit nuclear assembly > assembly factor (SMO4) (2):
- Dexi3B01G0011190
- Dexi3A01G0011060

Protein biosynthesis > ribosome biogenesis > large ribosomal subunit (LSU) > LSU processome > pre-60S ribosomal subunit nuclear assembly > regulatory GTPase (NUG1/NSN1) (2):
Dexi9A01G0008350, Dexi9B01G0007910
